Nucleotide Salvage Pathway in Treponema phagedenis 4A
Subsystem of EMBL GEMs Treponema phagedenis 4A, a genome-scale metabolic model of Treponema phagedenis 4A. It holds 78 reactions and 39 genes.
The model file names no subsystems; reactions are grouped by the subsystem or pathway that their identifiers have in BiGG, VMH, KEGG or MetaCyc, so a group may be only a fragment of its pathway.

1. Adenylate kinase, EC 2.7.4.3
   AMP + ATP <=> 2 ADP  (cytosol)
   Genes: FUT79_RS08710

2. Adentylate kinase (GTP), EC 2.7.4.4
   AMP + GTP <=> ADP + GDP  (cytosol)
   Genes: FUT79_RS08710

3. Adenylate cyclase, EC 4.6.1.1
   ATP => CAMP + Diphosphate  (cytosol)
   Genes: WP_024752590.1

4. 3',5'-cyclic-nucleotide phosphodiesterase, EC 3.1.4.53
   CAMP + H2O => AMP + H+  (cytosol)
   Genes: FUT79_RS15720

5. ATP amine hydrolysis (spontaneous), EC 3.5.4.18
   ATP + H+ + H2O => ITP + Ammonium  (cytosol)
   Genes: none (spontaneous)

6. Adentylate kinase (ITP)
   AMP + ITP <=> ADP + IDP  (cytosol)
   Genes: FUT79_RS08710

7. Nucleoside-triphosphatase (ITP), EC 3.6.1.5
   H2O + ITP => H+ + IDP + Phosphate  (cytosol)
   Genes: rsgA

8. Nucleoside triphosphate pyrophosphorylase (itp), EC 3.6.1.8
   H2O + ITP => H+ + IMP + Diphosphate  (cytosol)
   Genes: rdgB

9. Cytidylate kinase (CMP), EC 2.7.4.25
   ATP + CMP <=> ADP + CDP  (cytosol)
   Genes: cmk

10. Ribonucleoside-diphosphate reductase (CDP), EC 1.17.4.1
   CDP + Reduced thioredoxin => DCDP + H2O + Oxidized thioredoxin  (cytosol)
   Genes: trxA or (FUT79_RS02690 and FUT79_RS04080)

11. Cytidylate kinase (dCMP), EC 2.7.4.25
   ATP + DCMP <=> ADP + DCDP  (cytosol)
   Genes: cmk

12. Diguanylate cyclase
   2 GTP => 2 Diphosphate + Cyclic diguanosine monophosphate  (cytosol)
   Genes: FUT79_RS13010 or FUT79_RS00935 or FUT79_RS00940 or WP_024752437.1 or WP_024753291.1 or FUT79_RS15720 or dgcA or WP_081718837.1

13. GTP amine hydrolysis (spontaneous)
   GTP + H+ + H2O => Ammonium + XTP  (cytosol)
   Genes: none (spontaneous)

14. Nucleoside triphosphate pyrophosphorylase (xtp), EC 3.6.1.66
   H2O + XTP => H+ + Diphosphate + Xanthosine 5'-phosphate  (cytosol)
   Genes: rdgB

15. 5'-nucleotidase (XMP), EC 3.1.3.5
   H2O + Xanthosine 5'-phosphate => Phosphate + Xanthosine  (cytosol)
   Genes: WP_024752913.1

16. Purine-nucleoside phosphorylase (Xanthosine), EC 2.4.2.1
   Phosphate + Xanthosine <=> Alpha-D-Ribose 1-phosphate + Xanthine  (cytosol)
   Genes: deoD

17. Purine-nucleoside phosphorylase (Adenosine), EC 2.4.2.1
   Adenosine + Phosphate <=> Adenine + Alpha-D-Ribose 1-phosphate  (cytosol)
   Genes: deoD

18. Adenine phosphoribosyltransferase, EC 2.4.2.8
   Adenine + 5-Phospho-alpha-D-ribose 1-diphosphate => AMP + Diphosphate  (cytosol)
   Genes: WP_081718599.1

19. Purine-nucleoside phosphorylase (Deoxyadenosine), EC 2.4.2.1
   Deoxyadenosine + Phosphate <=> 2-Deoxy-D-ribose 1-phosphate + Adenine  (cytosol)
   Genes: deoD

20. Deoxyuridine phosphorylase, EC 2.4.2.4
   Deoxyuridine + Phosphate <=> 2-Deoxy-D-ribose 1-phosphate + Uracil  (cytosol)

21. Purine-nucleoside phosphorylase (Deoxyguanosine), EC 2.4.2.4
   Deoxyguanosine + Phosphate <=> 2-Deoxy-D-ribose 1-phosphate + Guanine  (cytosol)
   Genes: deoD

22. Purine-nucleoside phosphorylase (Deoxyinosine), EC 2.4.2.4
   Deoxyinosine + Phosphate <=> 2-Deoxy-D-ribose 1-phosphate + Hypoxanthine  (cytosol)
   Genes: deoD

23. Hypoxanthine dehydrogenase, EC 1.17.1.4
   H2O + Hypoxanthine + NAD+ => H+ + NADH + Xanthine  (cytosol)
   Genes: FUT79_RS12245 or (FUT79_RS05975 and FUT79_RS13940 and WP_081718756.1)

24. Xanthine dehydrogenase, EC 1.17.1.4
   H2O + NAD+ + Xanthine => H+ + NADH + Urate  (cytosol)
   Genes: FUT79_RS12245 or (FUT79_RS05975 and FUT79_RS13940 and WP_081718756.1)

25. Purine-nucleoside phosphorylase (Inosine), EC 2.4.2.15
   Inosine + Phosphate <=> Hypoxanthine + Alpha-D-Ribose 1-phosphate  (cytosol)
   Genes: deoD

26. Purine-nucleoside phosphorylase (Guanosine), EC 2.4.2.15
   Guanosine + Phosphate <=> Guanine + Alpha-D-Ribose 1-phosphate  (cytosol)
   Genes: deoD

27. Pyrimidine-nucleoside phosphorylase (uracil), EC 2.4.2.3
   Phosphate + Uridine <=> Alpha-D-Ribose 1-phosphate + Uracil  (cytosol)
   Genes: udp

28. Uracil phosphoribosyltransferase, EC 2.4.2.9
   5-Phospho-alpha-D-ribose 1-diphosphate + Uracil => Diphosphate + UMP  (cytosol)
   Genes: FUT79_RS11520

29. 5'-nucleotidase (UMP), EC 3.1.3.5
   H2O + UMP => Phosphate + Uridine  (cytosol)
   Genes: WP_024752913.1

30. Uridine kinase  ATPUridine, EC 2.7.1.48
   ATP + Uridine => ADP + H+ + UMP  (cytosol)
   Genes: FUT79_RS09380

31. UMP kinase, EC 2.7.4.4
   ATP + UMP <=> ADP + UDP  (cytosol)
   Genes: pyrH or cmk

32. Uridine kinase (GTP:Uridine), EC 2.7.1.48
   GTP + Uridine => GDP + H+ + UMP  (cytosol)
   Genes: FUT79_RS09380

33. Xanthosine hydrolase, EC 3.2.2.1
   H2O + Xanthosine => D-Ribose + Xanthine  (cytosol)
   Genes: FUT79_RS07575

34. Linear diguanylate phosphodiesterase
   H2O + 5-Phosphoguanylyl(3->5)guanosine => 2 GMP + H+  (cytosol)

35. 5'-nucleotidase (GMP), EC 3.1.3.5
   GMP + H2O => Guanosine + Phosphate  (cytosol)
   Genes: WP_024752913.1

36. Guanosine kinase, EC 2.7.1.73
   ATP + Guanosine => ADP + GMP + H+  (cytosol)

37. Nucleoside-diphosphate kinase (ATP:UDP), EC 2.7.4.6
   ATP + UDP <=> ADP + UTP  (cytosol)

38. Nucleoside triphosphate pyrophosphorylase (utp), EC 3.6.1.8
   H2O + UTP => H+ + Diphosphate + UMP  (cytosol)
   Genes: mazG

39. Ribonucleoside triphosphate reductase  UTP, EC 1.17.4.2
   Reduced thioredoxin + UTP => DUTP + H2O + Oxidized thioredoxin  (cytosol)
   Genes: WP_044634895.1

40. DUTP diphosphatase, EC 3.6.1.23
   DUTP + H2O => DUMP + H+ + Diphosphate  (cytosol)
   Genes: WP_002700152.1 or mazG

41. 5'-nucleotidase (dUMP), EC 3.1.3.89
   DUMP + H2O => Deoxyuridine + Phosphate  (cytosol)
   Genes: WP_024752913.1

42. Deoxyuridine kinase (ATP:Deoxyuridine), EC 2.7.1.21
   ATP + Deoxyuridine => ADP + DUMP + H+  (cytosol)

43. Uridylate kinase (dUMP), EC 2.7.4.9
   ATP + DUMP <=> ADP + DUDP  (cytosol)
   Genes: pyrH or tmk

44. Nicotinate-nucleotide adenylyltransferase, EC 2.7.7.18
   ATP + H+ + Nicotinate D-ribonucleotide <=> Deamino-NAD+ + Diphosphate  (cytosol)
   Genes: nadD

45. 5'-nucleotidase (UMP), EC 3.1.3.5
   H2O + UMP => Phosphate + Uridine  (periplasm)
   Genes: WP_024751893.1

46. 5'-nucleotidase (CMP), EC 3.1.3.91
   CMP + H2O => Cytidine + Phosphate  (cytosol)
   Genes: WP_024752913.1

47. Cytidine deaminase, EC 3.5.4.5
   Cytidine + H+ + H2O => Ammonium + Uridine  (cytosol)
   Genes: FUT79_RS03930

48. Cytidine kinase (GTP), EC 2.7.1.48
   Cytidine + GTP => CMP + GDP + H+  (cytosol)
   Genes: FUT79_RS09380

49. 5'-nucleotidase (AMP), EC 3.1.3.5
   AMP + H2O => Adenosine + Phosphate  (cytosol)
   Genes: WP_024752913.1

50. Adenosine deaminase, EC 3.5.4.4
   Adenosine + H+ + H2O => Inosine + Ammonium  (cytosol)
   Genes: FUT79_RS14515

51. Inosine hydrolase, EC 3.2.2.8
   H2O + Inosine => Hypoxanthine + D-Ribose  (cytosol)
   Genes: FUT79_RS07575

52. Nucleoside-triphosphatase (GTP), EC 3.6.5.6
   GTP + H2O => GDP + H+ + Phosphate  (cytosol)
   Genes: rsgA

53. Nucleoside-triphosphatase (CTP), EC 3.6.1.5
   CTP + H2O => CDP + H+ + Phosphate  (cytosol)
   Genes: rsgA

54. Nucleoside triphosphate pyrophosphorylase (gtp), EC 3.6.1.8
   GTP + H2O => GMP + H+ + Diphosphate  (cytosol)
   Genes: mazG

55. Nucleoside triphosphate pyrophosphorylase (ctp), EC 3.6.1.8
   CTP + H2O => CMP + H+ + Diphosphate  (cytosol)
   Genes: FUT79_RS06215 or FUT79_RS05540 or mazG

56. Nucleoside triphosphate pyrophosphorylase (atp), EC 3.6.1.8
   ATP + H2O => AMP + H+ + Diphosphate  (cytosol)
   Genes: mazG

57. Ribonucleoside-diphosphate reductase (ADP), EC 1.17.4.1
   ADP + Reduced thioredoxin => DADP + H2O + Oxidized thioredoxin  (cytosol)
   Genes: trxA or (FUT79_RS02690 and FUT79_RS04080)

58. Deoxyadenylate kinase, EC 2.7.4.3
   ATP + DAMP <=> ADP + DADP  (cytosol)
   Genes: FUT79_RS08710 or WP_039943463.1

59. Ribonucleoside-diphosphate reductase (GDP), EC 1.17.4.1
   GDP + Reduced thioredoxin => DGDP + H2O + Oxidized thioredoxin  (cytosol)
   Genes: trxA or (FUT79_RS02690 and FUT79_RS04080)

60. Nucleoside-diphosphate kinase (ATP:dGDP), EC 2.7.4.6
   ATP + DGDP <=> ADP + DGTP  (cytosol)

61. Nucleoside triphosphate pyrophosphorylase (dgtp), EC 3.6.1.19
   DGTP + H2O => DGMP + H+ + Diphosphate  (cytosol)
   Genes: mazG

62. 5'-nucleotidase (dGMP), EC 3.1.3.89
   DGMP + H2O => Deoxyguanosine + Phosphate  (cytosol)
   Genes: WP_024752913.1

63. Ribonucleoside-diphosphate reductase (UDP), EC 1.17.4.1
   Reduced thioredoxin + UDP => DUDP + H2O + Oxidized thioredoxin  (cytosol)
   Genes: trxA or (FUT79_RS02690 and FUT79_RS04080)

64. Ribonucleoside triphosphate reductase  ATP, EC 1.17.4.2
   ATP + Reduced thioredoxin => DATP + H2O + Oxidized thioredoxin  (cytosol)
   Genes: WP_044634895.1

65. Nucleoside triphosphate pyrophosphorylase (datp), EC 3.6.1.19
   DATP + H2O => DAMP + H+ + Diphosphate  (cytosol)
   Genes: mazG

66. 5'-nucleotidase (dAMP), EC 3.1.3.89
   DAMP + H2O => Deoxyadenosine + Phosphate  (cytosol)
   Genes: WP_024752913.1

67. Deoxyadenosine deaminase, EC 3.5.4.4
   Deoxyadenosine + H+ + H2O => Deoxyinosine + Ammonium  (cytosol)
   Genes: FUT79_RS14515

68. Ribonucleoside triphosphate reductase  GTP, EC 1.17.4.2
   GTP + Reduced thioredoxin => DGTP + H2O + Oxidized thioredoxin  (cytosol)
   Genes: WP_044634895.1

69. Ribonucleoside triphosphate reductase  CTP, EC 1.17.4.2
   CTP + Reduced thioredoxin => DCTP + H2O + Oxidized thioredoxin  (cytosol)
   Genes: WP_044634895.1

70. Nucleoside triphosphate pyrophosphorylase (dctp), EC 3.6.1.65
   DCTP + H2O => DCMP + H+ + Diphosphate  (cytosol)
   Genes: FUT79_RS06215 or FUT79_RS05540 or mazG

71. 5'-nucleotidase (dCMP), EC 3.1.3.89
   DCMP + H2O => Deoxycytidine + Phosphate  (cytosol)
   Genes: WP_024752913.1

72. Deoxycytidine deaminase, EC 3.5.4.5
   Deoxycytidine + H+ + H2O => Deoxyuridine + Ammonium  (cytosol)
   Genes: FUT79_RS03930

73. Ribonucleoside-triphosphate reductase (CTP) (flavodoxin)
   CTP + 2 Flavodoxin reduced + 2 H+ => DCTP + 2 Flavodoxin semi oxidized + H2O  (cytosol)

74. DTMP kinase, EC 2.7.4.9
   ATP + DTMP <=> ADP + DTDP  (cytosol)
   Genes: tmk

75. Nucleoside-diphosphate kinase (ATP:dTDP), EC 2.7.4.6
   ATP + DTDP <=> ADP + DTTP  (cytosol)

76. Nucleoside triphosphate pyrophosphorylase (dttp), EC 3.6.1.19
   DTTP + H2O => DTMP + H+ + Diphosphate  (cytosol)
   Genes: mazG

77. 5'-nucleotidase (dTMP), EC 3.1.3.89
   DTMP + H2O => Phosphate + Thymidine  (cytosol)
   Genes: WP_024752913.1

78. Thymidine kinase (ATP:thymidine), EC 2.7.1.21
   ATP + Thymidine => ADP + DTMP + H+  (cytosol)
   Genes: tmk

Genes: FUT79_RS14515, FUT79_RS08710, WP_024752590.1, WP_081718599.1, FUT79_RS03930, FUT79_RS09380, cmk, WP_039943463.1, FUT79_RS13010, FUT79_RS00935, FUT79_RS00940, WP_024752437.1, WP_024753291.1, FUT79_RS15720, dgcA, WP_081718837.1, tmk, WP_002700152.1, mazG, FUT79_RS12245, FUT79_RS05975, FUT79_RS13940, WP_081718756.1, FUT79_RS07575, nadD, WP_024752913.1, WP_024751893.1, rsgA, rdgB, FUT79_RS06215, FUT79_RS05540, deoD, udp, trxA, FUT79_RS02690, FUT79_RS04080, WP_044634895.1, pyrH, FUT79_RS11520